Organism: Desulfoprunum benzoelyticum. Proteins placed by automatic annotation (unreviewed entries).

Sub-pathway: GDP-L-fucose from GDP-alpha-D-mannose
Step 2 of 2: GDP-L-fucose synthase (EC 1.1.1.271). Genes: fcl (HNQ81_002486, A0A840UV81)
  GDP-beta-L-fucose + NADP(+) = GDP-4-dehydro-alpha-D-rhamnose + NADPH + H(+) [RHEA:18885]

Pathway: GDP-L-fucose biosynthesis via de novo pathway (nucleotide-sugar biosynthesis) in Desulfoprunum benzoelyticum.
